One subsystem of EMBL GEMs Pseudonocardia spinosispora DSM 44797, a genome-scale metabolic model of Pseudonocardia spinosispora DSM 44797: 10 reactions and 19 genes.
The model file names no subsystems; reactions are grouped by the subsystem or pathway that their identifiers have in BiGG, VMH, KEGG or MetaCyc, so a group may be only a fragment of its pathway.

reaction | equation | compartment | EC | gene rule | PMID
D-serine dehydrogenase | Nicotinamide adenine dinucleotide phosphate + D-Serine ⇌ 2-Aminomalonate semialdehyde + H+ + Nicotinamide adenine dinucleotide phosphate - reduced | cytosol | - | WP_028938129.1 | -
L-serine dehydrogenase | Nicotinamide adenine dinucleotide phosphate + L-Serine ⇌ 2-Aminomalonate semialdehyde + H+ + Nicotinamide adenine dinucleotide phosphate - reduced | cytosol | 1.1.1.276 | WP_028938129.1 or WP_028938310.1 | -
Glycerate kinase | ATP + (R)-Glycerate → D-Glycerate 2-phosphate + ADP + H+ | cytosol | 2.7.1.31 | WP_028936218.1 | -
Phosphoglycerate dehydrogenase | 3-Phospho-D-glycerate + Nicotinamide adenine dinucleotide → 3-Phosphohydroxypyruvate + H+ + Nicotinamide adenine dinucleotide - reduced | cytosol | 1.1.1.95 | WP_028932533.1 or WP_028937783.1 or WP_028938230.1 or WP_051343377.1 | -
Phosphoserine transaminase | 3-Phosphohydroxypyruvate + L-Glutamate → 2-Oxoglutarate + O-Phospho-L-serine | cytosol | 2.6.1.52 | WP_028938106.1 | -
Phosphoserine phosphatase (L-serine) | H2O + O-Phospho-L-serine → Phosphate + L-Serine | cytosol | 3.1.3.3 | WP_028934819.1 or WP_028937425.1 | -
Glycine hydroxymethyltransferase, reversible | L-Serine + 5,6,7,8-Tetrahydrofolate ⇌ Glycine + H2O + 5,10-Methylenetetrahydrofolate | cytosol | 2.1.2.1 | WP_028935607.1 or WP_028936523.1 or WP_028937325.1 | -
L-serine deaminase | L-Serine → Ammonium + Pyruvate | cytosol | 4.3.1.19 | WP_028934909.1 or WP_028935293.1 or WP_028936522.1 or WP_084215987.1 | -
D-serine deaminase | D-Serine → Ammonium + Pyruvate | cytosol | 4.3.1.18 | WP_028936522.1 | -
L-threonine dehydrogenase | Nicotinamide adenine dinucleotide + L-Threonine → L-2-Amino-3-oxobutanoate + H+ + Nicotinamide adenine dinucleotide - reduced | cytosol | 1.1.1.103 | WP_028938452.1 or WP_084215847.1 | -

Genes: WP_028938129.1, WP_028935607.1, WP_028936523.1, WP_028937325.1, WP_028936218.1, WP_028938310.1, WP_028932533.1, WP_028937783.1, WP_028938230.1, WP_051343377.1, WP_028938106.1, WP_028934819.1, WP_028937425.1, WP_028936522.1, WP_028934909.1, WP_028935293.1, WP_084215987.1, WP_028938452.1, WP_084215847.1

Subsystem: Glycine and Serine Metabolism